L-proline degradation into L-glutamate in Rhizobium skierniewicense

Class: Amino-acid degradation. Proteins placed by automatic annotation (unreviewed entries).

Sub-pathway: L-glutamate from L-proline
Step 2 of 2: L-glutamate gamma-semialdehyde dehydrogenase (EC 1.2.1.88); proline dehydrogenase (EC 1.5.5.2). Genes: GGQ73_004513 (A0A7W6CK31)
  L-glutamate 5-semialdehyde + NAD(+) + H2O = L-glutamate + NADH + 2 H(+) [RHEA:30235]
  L-proline + a quinone = (S)-1-pyrroline-5-carboxylate + a quinol + H(+) [RHEA:23784]
